Target: Dsg1b
Organism: Mus musculus (translated from human by orthology)
Identifier: Q7TSF1
Protein name: Desmoglein-1-beta

Regulation collected from pathway and interaction resources:
- Dsc1 (Desmocollin-1) acts on Dsg1b [CellChatDB, CellPhoneDB, CellTalkDB, HINT, ICELLNET, LRdb, connectomeDB2020; PMID 27298358, 19136012, 9606214]
- Dsc2 (Desmocollin-2) acts on Dsg1b [CellChatDB, CellPhoneDB, CellTalkDB, HPRD, ICELLNET, LRdb, connectomeDB2020; PMID 27298358, 9443898]
- Casp3 (Caspase-3) activates Dsg1b [ELM, Wang; PMID 16286477]
- Dsc3 (Desmocollin-3) acts on Dsg1b [CellChatDB, CellPhoneDB, CellTalkDB, ICELLNET, LRdb, connectomeDB2020; PMID 27298358]
- Signalling regulators without a cited paper, each acts on Dsg1b: Atm [SPIKE]
- Signalling regulators without a cited paper, each activates Dsg1b: Phgdh [Wang]
- Binding partners, no direction known: Jup [HINT, HPRD; PMID 19136012, 9606214, 12847106, 7738346]; Pkp1 [HINT, HPRD; PMID 19136012, 9606214]; Pkp2 [HPRD, Lit-BM-17; PMID 11790773]; Pkp3 [HPRD, Lit-BM-17; PMID 12707304]